Organism: Salvia bowleyana
Source: MapMan bin assignment (PLAZA 5.0)

Regulatory component PP4R2L (1):
SalBow4G3280

Regulatory component PP4R3 (2):
SalBow8G3917, SalBow8G0942

MapMan bin: Protein modification > phosphorylation > protein serine/threonine phosphatase superfamily > PPP Fe-Zn-dependent phosphatase families > PP4-class phosphatase complex
Identifier: 18.4.25.1.3
Parent bin: Protein modification > phosphorylation > protein serine/threonine phosphatase superfamily > PPP Fe-Zn-dependent phosphatase families
Child terms with annotated genes: Protein modification > phosphorylation > protein serine/threonine phosphatase superfamily > PPP Fe-Zn-dependent phosphatase families > PP4-class phosphatase complex > regulatory component PP4R2L (1); Protein modification > phosphorylation > protein serine/threonine phosphatase superfamily > PPP Fe-Zn-dependent phosphatase families > PP4-class phosphatase complex > regulatory component PP4R3 (2)
